Gut microbiome atlas model msp_0966: Fructose and mannose metabolism
Organism: unclassified Clostridiales 4 (metagenomic species pangenome msp_0966)
12 reactions.
The model file names no subsystems; reactions are grouped by the subsystem or pathway that their identifiers have in BiGG, VMH, KEGG or MetaCyc, so a group may be only a fragment of its pathway.

1. D-Glucitol:NAD+ 2-oxidoreductase, EC 1.1.1.14, 1.1.1.15
   NAD + Sorbitol <-> NADH + H+ + D-Fructose  (cytosol)

2. D-Mannose 6-phosphate 1,6-phosphomutase, EC 5.4.2.8
   D-mannose-6-phosphate <-> D-Mannose1-phosphate  (cytosol)

3. GTP:alpha-D-mannose-1-phosphate guanylyltransferase, EC 2.7.7.13
   GTP + D-Mannose1-phosphate <-> PPi + GDP-mannose  (cytosol)

4. ATP:D-fructose-1-phosphate 6-phosphotransferase, EC 2.7.1.56
   ATP + D-fructose-1-phosphate -> ADP + D-fructose-1,6-bisphosphate  (cytosol)

5. L-Rhamnose ketol-isomerase, EC 5.3.1.14
   L-Rhamnose <-> L-Rhamnulose  (cytosol)

6. ATP:L-rhamnulose 1-phosphotransferase, EC 2.7.1.5
   ATP + L-Rhamnulose <-> ADP + L-Rhamnulose 1-phosphate  (cytosol)

7. D-Fructose 1-phosphate D-glyceraldehyde-3-phosphate-lyase, EC 4.1.2.13
   D-fructose-1-phosphate -> Glycerone-phosphate + D-Glyceraldehyde  (cytosol)

8. L-Fuculose-1-phosphate lactaldehyde-lyase, EC 4.1.2.17
   L-Fuculose1-phosphate <-> Glycerone-phosphate + L-Lactaldehyde  (cytosol)

9. ATP:D-fructose-6-phosphate 2-phosphotransferase, EC 2.7.1.105
   ATP + D-fructose-6-phosphate -> ADP + D-Fructose 2,6-bisphosphate  (cytosol)

10. L-Fucose ketol-isomerase, EC 5.3.1.25
   L-Fucose <-> L-Fuculose  (cytosol)

11. ATP:L-fuculose 1-phosphotransferase, EC 2.7.1.51
   ATP + L-Fuculose -> ADP + L-Fuculose1-phosphate  (cytosol)

12. Protein-N(pai)-phosphohistidine:sugar N(pai)-phosphotransferase, EC 2.7.1.69
   H+ + L-Sorbose + Protein N-pros-phosphohistidine -> L-Sorbose 1P + Protein histidine  (cytosol)